Wighteone and luteone biosynthesis

Organism: Solanum tuberosum
Source: Plant Reactome R-STU-1119472; GO: flavonoid phytoalexin biosynthetic process (GO:0009716)

Inferred computationally, by protein orthology, from the curated rice pathway; names of forms and residue numbers follow that pathway's proteins.

Parent pathway: Secondary metabolism

Steps, following the curated links (steps without a link are placed after those that make their inputs):

Step 1: genistein+dimethylallyl-PP->lupiwighteone+diphosphate
Reaction: genistein + DMAPP => lupiwighteone + PPi
Compartment: cytosol
Where:
  DMAPP = prenyl diphosphate
Leads to: step 2, step 3

Step 2: genistein+dimethylallyl-PP->isowighteone+diphosphate
Reaction: genistein + DMAPP => isowighteone + PPi
Compartment: cytosol
Leads to: step 3

Step 3: genistein+dimethylallyl-PP->wighteone+diphosphate
Reaction: genistein + DMAPP => wighteone + PPi
Compartment: cytosol

Step 4: 2'-hydroxygenistein+dimethylallyl-PP->luteone+diphosphate
Reaction: 2'-hydroxygenistein + DMAPP => luteone + PPi
Compartment: cytosol

Step 5: 2'-hydroxygenistein+dimethylallyl-PP->phaseoluteone+diphosphate
Reaction: 2'-hydroxygenistein + DMAPP => phaseoluteone + PPi
Compartment: cytosol